Glycogen biosynthesis in Flavobacterium agri

Class: Glycan biosynthesis. Proteins placed by automatic annotation (unreviewed entries).

Member: starch synthase (EC 2.4.1.21). Genes: glgA (HZF10_15810, A0A7Y8Y4N9)
  [(1->4)-alpha-D-glucosyl](n) + ADP-alpha-D-glucose = [(1->4)-alpha-D-glucosyl](n+1) + ADP + H(+) [RHEA:18189]
Other members. Genes: glgB (HZF10_04015, A0A7Y8Y053)
